EMBL GEMs Sebaldella termitidis ATCC 33386: Glycolysis / Gluconeogenesis
Organism: Sebaldella termitidis ATCC 33386
20 reactions and 29 genes.
The model file names no subsystems; reactions are grouped by the subsystem or pathway that their identifiers have in BiGG, VMH, KEGG or MetaCyc, so a group may be only a fragment of its pathway.

1. Enolase (ENO), EC 4.2.1.11
   D-Glycerate 2-phosphate ⇌ H2O + Phosphoenolpyruvate  (cytosol)
   Genes: WP_012863474.1

2. Pyruvate kinase (PYK), EC 2.7.1.40
   ADP + H+ + Phosphoenolpyruvate → ATP + Pyruvate  (cytosol)
   Genes: WP_012861170.1

3. L-lactate dehydrogenase (LDH_L), EC 1.1.1.27
   L-Lactate + NAD+ ⇌ H+ + NADH + Pyruvate  (cytosol)
   Genes: WP_012862114.1

4. Phosphoenolpyruvate synthase (PPS), EC 2.7.9.2
   ATP + H2O + Pyruvate → AMP + 2 H+ + Phosphoenolpyruvate + Phosphate  (cytosol)
   Genes: WP_012861399.1 or WP_012862996.1

5. Glucose 6 phosphate isomerase (G6PI3), EC 5.3.1.9
   Beta D glucose 6 phosphate ⇌ D-Fructose 6-phosphate  (cytosol)

6. Phosphofructokinase (PFK), EC 2.7.1.11
   ATP + D-Fructose 6-phosphate → ADP + D-Fructose 1,6-bisphosphate + H+  (cytosol)
   Genes: WP_012861169.1

7. Fructose-bisphosphate aldolase (FBA), EC 4.1.2.13
   D-Fructose 1,6-bisphosphate ⇌ Dihydroxyacetone phosphate + Glyceraldehyde 3-phosphate  (cytosol)
   Genes: WP_012861416.1 or WP_012861482.1 or WP_012862641.1 or WP_012863426.1

8. Triose-phosphate isomerase (TPI), EC 5.3.1.1
   Dihydroxyacetone phosphate ⇌ Glyceraldehyde 3-phosphate  (cytosol)
   Genes: WP_012860586.1

9. Glyceraldehyde-3-phosphate dehydrogenase (GAPD), EC 1.2.1.59
   Glyceraldehyde 3-phosphate + NAD+ + Phosphate ⇌ 3-Phospho-D-glyceroyl phosphate + H+ + NADH  (cytosol)
   Genes: WP_012859714.1

10. Phosphoglycerate kinase (PGK), EC 2.7.2.3
   3-Phospho-D-glycerate + ATP ⇌ 3-Phospho-D-glyceroyl phosphate + ADP  (cytosol)
   Genes: WP_012859713.1 or WP_012860586.1

11. Fructose-bisphosphatase (FBP), EC 3.1.3.11
   D-Fructose 1,6-bisphosphate + H2O → D-Fructose 6-phosphate + Phosphate  (cytosol)
   Genes: WP_012861472.1

12. Glucose-6-phosphate isomerase (PGI), EC 5.3.1.9
   D-Glucose 6-phosphate ⇌ D-Fructose 6-phosphate  (cytosol)
   Genes: WP_012863537.1

13. Phosphoglycerate mutase (PGM), EC 5.4.2.12
   D-Glycerate 2-phosphate ⇌ 3-Phospho-D-glycerate  (cytosol)
   Genes: WP_012860070.1 or WP_012860405.1 or WP_012860490.1 or WP_012860587.1 or WP_012862460.1 or WP_012862765.1

14. Glucose-6-phosphate phosphatase (G6PP), EC 3.1.3.9
   D-Glucose 6-phosphate + H2O → D-Glucose + Phosphate  (cytosol)
   Genes: WP_012860369.1

15. Hexokinase (D-glucose:ATP) (HEX1), EC 2.7.1.2
   ATP + D-Glucose → ADP + D-Glucose 6-phosphate + H+  (cytosol)
   Genes: WP_012862496.1 or WP_081439677.1

16. 1,4-alpha-glucan branching enzyme (glycogen -> bglycogen) (GLBRAN2), EC 2.4.1.18
   Glycogen → Branching glycogen  (cytosol)

17. Glycogen phosphorylase (GLCP2), EC 2.4.1.1
   Branching glycogen + Phosphate → D-Glucose 1-phosphate  (cytosol)
   Genes: WP_012861432.1

18. Glucose-1-phosphate adenylyltransferase (GLGC), EC 2.7.7.27
   ATP + D-Glucose 1-phosphate + H+ → ADPglucose + Diphosphate  (cytosol)
   Genes: WP_012861592.1 or WP_012861847.1

19. Glycogen synthase (ADPGlc) (GLCS1), EC 2.4.1.21
   ADPglucose → ADP + Glycogen + H+  (cytosol)
   Genes: WP_012861593.1 or WP_012863050.1

20. Glycogen phosphorylase (GLCP)
   Glycogen + Phosphate → D-Glucose 1-phosphate  (cytosol)
   Genes: WP_012861432.1

Genes: WP_012863474.1, WP_012861416.1, WP_012861482.1, WP_012862641.1, WP_012863426.1, WP_012861472.1, WP_012860369.1, WP_012859714.1, WP_012861432.1, WP_012861593.1, WP_012863050.1, WP_012861592.1, WP_012861847.1, WP_012862496.1, WP_081439677.1, WP_012862114.1, WP_012861169.1, WP_012863537.1, WP_012859713.1, WP_012860586.1, WP_012860070.1, WP_012860405.1, WP_012860490.1, WP_012860587.1, WP_012862460.1, WP_012862765.1, WP_012861399.1, WP_012862996.1, WP_012861170.1